Terpenoid backbone biosynthesis - Stereum hirsutum
KEGG pathway shs00900
Organism: Stereum hirsutum (Eukaryotes > Fungi > Basidiomycetes > Agaricomycetes)
The steps and any description are KEGG's general ones. This genome's genes are matched to them by orthology.
Class: Metabolism > Metabolism of terpenoids and polyketides

C10-C20 isoprenoid biosynthesis, non-plant eukaryotes (module M00367, complete in this genome):
Step 1: Dimethylallyl diphosphate + Isopentenyl diphosphate => Geranyl diphosphate. Dimethylallyl diphosphate + Isopentenyl diphosphate <=> Diphosphate + Geranyl diphosphate (R01658, EC 2.5.1.1). Catalysed by farnesyl diphosphate synthase: STEHIDRAFT_162416, STEHIDRAFT_58696; geranylgeranyl diphosphate synthase, type III: STEHIDRAFT_128054, STEHIDRAFT_132357, STEHIDRAFT_139935, STEHIDRAFT_139941, STEHIDRAFT_86981.
Step 2: Geranyl diphosphate + Isopentenyl diphosphate => trans,trans-Farnesyl diphosphate. Geranyl diphosphate + Isopentenyl diphosphate <=> Diphosphate + trans,trans-Farnesyl diphosphate (R02003, EC 2.5.1.10). Catalysed by farnesyl diphosphate synthase: STEHIDRAFT_162416, STEHIDRAFT_58696; geranylgeranyl diphosphate synthase, type III: STEHIDRAFT_128054, STEHIDRAFT_132357, STEHIDRAFT_139935, STEHIDRAFT_139941, STEHIDRAFT_86981.
Step 3: trans,trans-Farnesyl diphosphate + Isopentenyl diphosphate => Geranylgeranyl diphosphate. trans,trans-Farnesyl diphosphate + Isopentenyl diphosphate <=> Diphosphate + Geranylgeranyl diphosphate (R02061, EC 2.5.1.29). Catalysed by geranylgeranyl diphosphate synthase, type III: STEHIDRAFT_128054, STEHIDRAFT_132357, STEHIDRAFT_139935, STEHIDRAFT_139941, STEHIDRAFT_86981.

C5 isoprenoid biosynthesis, mevalonate pathway (module M00095, partly present):
Step 1: Acetyl-CoA <=> Acetoacetyl-CoA. 2 Acetyl-CoA <=> CoA + Acetoacetyl-CoA (R00238, EC 2.3.1.9). Catalysed by acetyl-CoA C-acetyltransferase: STEHIDRAFT_120469.
Step 2: Acetoacetyl-CoA + Acetyl-CoA => (S)-3-Hydroxy-3-methylglutaryl-CoA. (S)-3-Hydroxy-3-methylglutaryl-CoA + CoA <=> Acetyl-CoA + H2O + Acetoacetyl-CoA (R01978, EC 2.3.3.10). Catalysed by hydroxymethylglutaryl-CoA synthase: STEHIDRAFT_119554, STEHIDRAFT_166728, STEHIDRAFT_168705, STEHIDRAFT_53380.
Step 3: (S)-3-Hydroxy-3-methylglutaryl-CoA => (R)-Mevalonate. (R)-Mevalonate + CoA + 2 NADP+ <=> (S)-3-Hydroxy-3-methylglutaryl-CoA + 2 NADPH + 2 H+ (R02082, EC 1.1.1.34). Catalysed by hydroxymethylglutaryl-CoA reductase (NADPH): STEHIDRAFT_171644.
Step 4: (R)-Mevalonate => (R)-5-Phosphomevalonate. Reaction R02245. No gene is listed for this step.
Step 5: (R)-5-Phosphomevalonate => (R)-5-Diphosphomevalonate. ATP + (R)-5-Phosphomevalonate <=> ADP + (R)-5-Diphosphomevalonate (R03245, EC 2.7.4.2). Catalysed by phosphomevalonate kinase: STEHIDRAFT_84010.
Step 6: (R)-5-Diphosphomevalonate => Isopentenyl diphosphate. ATP + (R)-5-Diphosphomevalonate <=> ADP + Orthophosphate + Isopentenyl diphosphate + CO2 (R01121, EC 4.1.1.33). Catalysed by diphosphomevalonate decarboxylase: STEHIDRAFT_171117.
Step 7: Isopentenyl diphosphate <=> Dimethylallyl diphosphate (R01123, EC 5.3.3.2). Catalysed by isopentenyl-diphosphate Delta-isomerase: STEHIDRAFT_101781.

Further reactions:
* trans,trans-Farnesyl diphosphate => ditrans,polycis-Polyprenyl diphosphate. trans,trans-Farnesyl diphosphate + n Isopentenyl diphosphate <=> ditrans,polycis-Polyprenyl diphosphate + n Diphosphate (R05556, EC 2.5.1.87). Catalysed by ditrans,polycis-polyprenyl diphosphate synthase: STEHIDRAFT_89994; dehydrodolichyl diphosphate syntase complex subunit NUS1: STEHIDRAFT_107012.
* trans,trans-Farnesyl diphosphate => all-trans-Hexaprenyl diphosphate. trans,trans-Farnesyl diphosphate + 3 Isopentenyl diphosphate <=> all-trans-Hexaprenyl diphosphate + 3 Diphosphate (R09245, EC 2.5.1.83). Catalysed by hexaprenyl diphosphate synthase: STEHIDRAFT_71092.
* trans,trans-Farnesyl diphosphate => S-Farnesyl protein. trans,trans-Farnesyl diphosphate + Protein-cysteine <=> S-Farnesyl protein + Diphosphate (R09844, EC 2.5.1.58). Catalysed by protein farnesyltransferase subunit beta: STEHIDRAFT_79483; protein farnesyltransferase/geranylgeranyltransferase type-1 subunit alpha: STEHIDRAFT_166939.
* S-Farnesyl protein => Protein C-terminal S-farnesyl-L-cysteine. S-Farnesyl protein + H2O <=> Protein C-terminal S-farnesyl-L-cysteine + Peptide (R09845, EC 3.4.24.84). Catalysed by STE24 endopeptidase: STEHIDRAFT_146649; intramembrane prenyl-peptidase: STEHIDRAFT_55231.
* Protein C-terminal S-farnesyl-L-cysteine => Protein C-terminal S-farnesyl-L-cysteine methyl ester. S-Adenosyl-L-methionine + Protein C-terminal S-farnesyl-L-cysteine <=> S-Adenosyl-L-homocysteine + Protein C-terminal S-farnesyl-L-cysteine methyl ester (R04496, EC 2.1.1.100). Catalysed by protein-S-isoprenylcysteine O-methyltransferase: STEHIDRAFT_53867.
* Farnesylcysteine => 2-trans,6-trans-Farnesal. Farnesylcysteine + Oxygen + H2O <=> 2-trans,6-trans-Farnesal + L-Cysteine + Hydrogen peroxide (R09562, EC 1.8.3.5, 1.8.3.6). Catalysed by prenylcysteine oxidase / farnesylcysteine lyase: STEHIDRAFT_89550.
* Geranylgeranyl diphosphate => all-trans-Hexaprenyl diphosphate. Geranylgeranyl diphosphate + 2 Isopentenyl diphosphate <=> all-trans-Hexaprenyl diphosphate + 2 Diphosphate (R09246, EC 2.5.1.82). Catalysed by hexaprenyl diphosphate synthase: STEHIDRAFT_71092.

Modules complete in this genome:
* C10-C20 isoprenoid biosynthesis, non-plant eukaryotes (M00367)
